MapMan bin: RNA biosynthesis > RNA polymerase II-dependent transcription > transcription initiation > TFIIh basal transcription factor complex > CAK kinase module > cyclin component
Species: Populus trichocarpa
Database: MapMan bin assignment (PLAZA 5.0)
Identifier: 15.3.3.5.2.1
Parent bin: RNA biosynthesis > RNA polymerase II-dependent transcription > transcription initiation > TFIIh basal transcription factor complex > CAK kinase module

Genes assigned to this bin (1):
- LOC18098692 (cyclin-H1-1)
